Target: OSBPL9
Organism: Homo sapiens
Evidence: text mining, prediction, high-throughput screens or automatic expansion of pathway diagrams; not curated as such by hand
Identifier: Q96SU4
Protein name: Oxysterol-binding protein-related protein 9

Text-mined or predicted regulation:
PRKCB (Protein kinase C beta type) acts on OSBPL9 [REACH; PMID 23425659]
E2F4 (Transcription factor E2F4) regulates transcription of OSBPL9 [HTRIdb, PAZAR, DoRothEA confidence D; PMID 17531812]
TP53 (Cellular tumor antigen p53) regulates transcription of OSBPL9 [PAZAR, DoRothEA confidence D; PMID 21394211]
Transcription factors without a cited paper, each regulates transcription of OSBPL9: ARID3A, ATF3, CEBPD, CREB3L1, CREM, DUX4, ELF3, FOSL1, FOSL2, FOXM1, GATA1, GFI1B, GRHL2, GTF2B, HMBOX1, HNF1B, IKZF1, IRF1, IRF2, JUN, JUNB, JUND, KLF6, MAFG, MEIS1, MEIS2, MNT, MYC, MYCN, NFE2, NFE2L2, NFIC, NFYA, NR2F2, NR4A1, NR5A2, PBX2, PBX3, PGR, PKNOX1, RFX5, RUNX3, SMAD1, SOX10, SOX6, SP1, SP2, TBP, TEAD4, TFAP2A, YY1, ZEB2, ZHX1, ZHX2, ZNF217, ZNF384 [ReMap, DoRothEA confidence D]; ATF1, FOXK2, TP73 [JASPAR, ReMap, DoRothEA confidence C]; CEBPA, CTCF, E2F1, EGR1, ETS1, HNF4A, SPI1, STAT1 [PAZAR, DoRothEA confidence D]; ESR1, FOS, GATA2, GATA3 [PAZAR, ReMap, DoRothEA confidence B]; FOXA1 [HOCOMOCO, JASPAR, PAZAR, ReMap, DoRothEA confidence B]; FOXO1 [ARACNe-GTEx, JASPAR, ReMap, DoRothEA confidence B]; FOXP1 [HOCOMOCO, ReMap, DoRothEA confidence C]; MITF [ARACNe-GTEx, PAZAR, ReMap, DoRothEA confidence B]; NFYB, TCF7L2 [ARACNe-GTEx, ReMap, DoRothEA confidence C]; TEAD1 [ARACNe-GTEx, HOCOMOCO, ReMap, DoRothEA confidence B]; ZBTB7A [ENCODE-proximal]